Organism: Bergeyella cardium. Proteins placed by automatic annotation (unreviewed entries).

Member: UDP-glucose 4-epimerase (EC 5.1.3.2). Genes: galE (DBX24_00175, A0A6P1QUL6)
  UDP-alpha-D-glucose = UDP-alpha-D-galactose [RHEA:22168]

Pathway: galactose metabolism (carbohydrate metabolism) in Bergeyella cardium.
